Organism: Aquimarina brevivitae. Proteins placed by automatic annotation (unreviewed entries).

Sub-pathway: CoA from (R)-pantothenate
Step 1 of 5: pantothenate kinase (EC 2.7.1.33). Genes: coaX (EV197_1011, A0A4Q7PGY5)
  (R)-pantothenate + ATP = (R)-4'-phosphopantothenate + ADP + H(+) [RHEA:16373]
Step 3 of 5: phosphopantothenoylcysteine decarboxylase (EC 4.1.1.36); phosphopantothenate--cysteine ligase (CTP) (EC 6.3.2.5). Genes: coaBC (EV197_2744, A0A4Q7NYS9)
  N-[(R)-4-phosphopantothenoyl]-L-cysteine + H(+) = (R)-4'-phosphopantetheine + CO2 [RHEA:16793]
  (R)-4'-phosphopantothenate + L-cysteine + CTP = N-[(R)-4-phosphopantothenoyl]-L-cysteine + CMP + diphosphate + H(+) [RHEA:19397]
Step 4 of 5: pantetheine-phosphate adenylyltransferase (EC 2.7.7.3). Genes: coaD (EV197_1359, A0A4Q7PI70)
  (R)-4'-phosphopantetheine + ATP + H(+) = 3'-dephospho-CoA + diphosphate [RHEA:19801]
Step 5 of 5: dephospho-CoA kinase (EC 2.7.1.24). Genes: coaE (EV197_2738, A0A4Q7NZV9)
  3'-dephospho-CoA + ATP = ADP + CoA + H(+) [RHEA:18245]

Pathway: coenzyme A biosynthesis (cofactor biosynthesis) in Aquimarina brevivitae.
